Beta-alanine biosynthesis I

Organism: Ananas comosus
Source: Plant Reactome R-ACO-1119567; GO: beta-alanine biosynthetic process (GO:0019483)

Inferred computationally, by protein orthology, from the curated rice pathway; names of forms and residue numbers follow that pathway's proteins.

Parent pathway: Amino acid biosynthesis

Steps, following the curated links (steps without a link are placed after those that make their inputs):

1. Conversion of spermidine to spermine
SPM + H2O2 + 3-aminopropionaldehyde → O2 + SPN + H2O
Location: cytosol
Enzyme or catalyst: LOC109717202 [plasma membrane], spermine oxidase activity (EC 1.5.3.16)
Where:
  SPM = spermidine(3+)
  3-aminopropionaldehyde = 3-aminopropanal
  SPN = spermine(4+)

2. Conversion of spermine to spermidine
SPN + O2 + H2O → SPM + H2O2 + 3-aminopropionaldehyde
Location: cytosol
Enzyme or catalyst: Aco020754.1.path1 [plasma membrane], spermine oxidase activity (EC 1.5.3.16)

3. Conversion of spermidine to 1,3-diaminopropane
H2O + hydrogen acceptor + SPM → hydrogen donor + 4-aminobutanal + 1,3-diaminopropane
Location: cytosol
Enzyme or catalyst: Aco020754.1.path1 [plasma membrane], obsolete spermidine oxidase (propane-1,3-diamine-forming) activity (EC 1.5.3.14)
Where:
  1,3-diaminopropane = trimethylenediamine
Followed by: step 4

4. Conversion of 1,3-diaminopropane to 3-aminopropionaldehyde
1,3-diaminopropane + H2O + O2 → 3-aminopropionaldehyde + NH3 + H2O2
Location: cytosol
Enzyme or catalyst: Amine oxidase, primary methylamine oxidase activity (EC 1.4.3.21)
Where:
  Amine oxidase = any of LOC109712432, Homologues of Amine oxidase, Aco003606.1.path1
  Homologues of Amine oxidase = any of Aco030760.1.path1, Aco023067.1.path1, LOC109712432
Followed by: step 5

5. Conversion of 3-aminopropionaldehyde to beta-alanine
3-aminopropionaldehyde + NAD(P)+ + H2O → b-Ala + NAD(P)H
Location: cytosol
Enzyme or catalyst: Aldehyde dehydrogenase, aldehyde dehydrogenase (NAD+) activity (EC 1.2.1.3)
Where:
  NAD(P)+ = any of NAD+, NADP+
  b-Ala = beta-alanine zwitterion
  NAD(P)H = any of NADH, NADPH
  Aldehyde dehydrogenase = any of Aco018996.1.path1, Aco007570.1.path1
Leads on, in another pathway, to: Beta-alanine methylation (in Beta-alanine betaine biosynthesis); Beta-alanine betaine biosynthesis

Genes (8): Aco003606.1.path1, Aco007570.1.path1, Aco018996.1.path1, Aco020754.1.path1, Aco023067.1.path1, Aco030760.1.path1, LOC109712432, LOC109717202